Carbohydrate-active enzymes of one genome, by CAZy family (locus or protein name [GenBank protein]).
Glycoside Hydrolases (GH) in 44 proteins; GlycosylTransferases (GT) in 48 proteins; Carbohydrate Esterases (CE) in 4 proteins; Carbohydrate-Binding Modules (CBM) in 8 proteins

GH1
  HVX91_00210 [QMJ72504.1]
  HVX91_04935 (AscB) [QMJ73374.1]
  HVX91_17015 (BglA) [QMJ75592.1]
  HVX91_21595 (BglB) [QMJ76430.1]
GH2
  HVX91_16200 [QMJ75445.1]
GH3
  HVX91_12000 (NagZ) [QMJ74679.1]
  HVX91_13995 (BglX) [QMJ75041.1]
GH4
  HVX91_00105 [QMJ72484.1]
  HVX91_09475 (CelF) [QMJ74213.1]
GH8
  HVX91_20360 (BcsZ) [QMJ76210.1]
GH13
  HVX91_08660 (AmyA) [QMJ74060.1]
  HVX91_02340 (TreC) [QMJ72894.1]
  HVX91_20610 (MalS) [QMJ76256.1]
GH23
  HVX91_03160 (SltY) [QMJ73042.1]
  HVX91_11695 (EmtA) [QMJ74624.1]
  HVX91_17335 (MltC) [QMJ76599.1]
  HVX91_05645 (MltF) [QMJ73495.1]
  HVX91_22480 [QMJ76775.1]
GH23+CBM50+CBM50
  HVX91_04380 (MltD) [QMJ73269.1]
GH24
  HVX91_22590 [QMJ76795.1]
  HVX91_02895 [QMJ72996.1]
  HVX91_16435 (RrrD) [QMJ75488.1]
GH25
  HVX91_13845 [QMJ75011.1]
GH31
  HVX91_00260 (YicI) [QMJ72512.1]
GH37
  HVX91_20260 (TreF) [QMJ76191.1]
  HVX91_11680 [QMJ74621.1]
GH38
  HVX91_14810 (MngB) [QMJ75186.1]
GH73
  HVX91_12120 (FlgJ) [QMJ74702.1]
GH77
  HVX91_19690 (MalQ) [QMJ76086.1]
GH102
  HVX91_04470 (MltA) [QMJ73283.1]
GH103
  HVX91_04985 (MltB) [QMJ73384.1]
GH104
  HVX91_06025 [QMJ73566.1]
  HVX91_13190 [QMJ74891.1]
GH108
  HVX91_23170 [QMJ76927.1]
GH186
  HVX91_12270 (MdoG) [QMJ76551.1]
  HVX91_10370 [QMJ74376.1]
GHnc
  HVX91_22310 [QMJ76732.1]
  HVX91_23490 [QMJ76964.1]
  HVX91_20605 [QMJ76255.1]
  HVX91_12045 (YceG) [QMJ74687.1]
GT2
  HVX91_12395 (PgaC) [QMJ74751.1]
  HVX91_08635 (BcsA) [QMJ74056.1]
  HVX91_06180 [QMJ73593.1]
  HVX91_13610 (WcaE) [QMJ74967.1]
  HVX91_20055 [QMJ76155.1]
  HVX91_13630 (WcaA) [QMJ74971.1]
  HVX91_20370 (BcsA) [QMJ76212.1]
  HVX91_20805 [QMJ76295.1]
  HVX91_13480 [QMJ74943.1]
  HVX91_07460 (ArnC) [QMJ73835.1]
  HVX91_12265 (MdoH) [QMJ74728.1]
GT4
  HVX91_00390 (RfaG) [QMJ72538.1]
  HVX91_01290 [QMJ72697.1]
  HVX91_00430 [QMJ72545.1]
  HVX91_12450 [QMJ74761.1]
  HVX91_00405 (WaaB) [QMJ76455.1]
  HVX91_13090 [QMJ74872.1]
  HVX91_13555 (WcaL) [QMJ74957.1]
  HVX91_13585 (WcaI) [QMJ74963.1]
  HVX91_13520 [QMJ74950.1]
GT5
  HVX91_19795 (GlgA) [QMJ76105.1]
GT8
  HVX91_00415 (RfaJ) [QMJ72542.1]
  HVX91_00410 (WaaO) [QMJ72541.1]
GT9
  HVX91_00445 (RfaF) [QMJ72548.1]
  HVX91_00440 (RfaC) [QMJ72547.1]
  HVX91_00385 (RfaQ) [QMJ72537.1]
GT11
  HVX91_13510 [QMJ74948.1]
GT19
  HVX91_04230 (LpxB) [QMJ73245.1]
GT20
  HVX91_08480 (OtsA) [QMJ74025.1]
GT26
  HVX91_21235 (RffM) [QMJ76368.1]
GT28
  HVX91_03780 (MurG) [QMJ73160.1]
GT30
  HVX91_00380 (WaaA) [QMJ72536.1]
GT35
  HVX91_19695 (MalP) [QMJ76087.1]
  HVX91_19790 (GlgP) [QMJ76104.1]
GT51
  HVX91_19575 (MrcA) [QMJ76064.1]
  HVX91_04065 (MrcB) [QMJ73214.1]
  HVX91_06295 (PbpC) [QMJ73616.1]
  HVX91_18740 (MtgA) [QMJ75908.1]
GT52
  HVX91_00400 [QMJ72540.1]
GT56
  HVX91_21245 (RffT) [QMJ76370.1]
GT73
  HVX91_00425 (WaaZ) [QMJ72544.1]
GT83
  HVX91_07445 (ArnT) [QMJ73832.1]
GT119
  HVX91_03775 (FtsW) [QMJ73159.1]
  HVX91_15295 (MrdB) [QMJ76584.1]
GT120
  HVX91_21240 (WzyE) [QMJ76369.1]
GT121
  HVX91_00435 (RfaL) [QMJ72546.1]
GTnc
  HVX91_16815 (NrfB) [QMJ75557.1]
  HVX91_13620 (WcaC) [QMJ74969.1]
CE4+GH153
  HVX91_12390 (PgaB) [QMJ74750.1]
CE8
  HVX91_14620 [QMJ75158.1]
CE9
  HVX91_15095 (NagA) [QMJ75240.1]
CE11
  HVX91_03810 (LpxC) [QMJ73166.1]
CBM34+GH13
  HVX91_16035 (MalZ) [QMJ75413.1]
CBM48+GH13
  HVX91_19810 (GlgB) [QMJ76108.1]
  HVX91_19805 (GlgX) [QMJ76107.1]
CBM50
  HVX91_08920 (MepM) [QMJ74107.1]
  HVX91_16870 [QMJ75565.1]
  HVX91_04765 (NlpD) [QMJ73340.1]
  HVX91_05175 (KbP) [QMJ73416.1]

The entry described above is Escherichia fergusonii RHB23-C01.